# RNA processing > pre-mRNA splicing > spliceosome-associated non-snRNP MOS4-associated complex (MAC) > associated components > component SYF2

Organism: Aegilops tauschii
Source: MapMan bin assignment (PLAZA 5.0)

Genes assigned to this bin (1):
- AET7Gv20989100

Identifier: 16.2.5.2.7
Parent bin: RNA processing > pre-mRNA splicing > spliceosome-associated non-snRNP MOS4-associated complex (MAC) > associated components
